A KEGG organism pathway
Organism: Corynebacterium macginleyi (Prokaryotes > Bacteria > Actinomycetota > Corynebacterium)
Projected from a reference pathway through KEGG orthologs, so not all of it need apply to this organism.

Reaction sequence 1
Step 1: Decaprenol phosphate + UDP-N-acetyl-D-glucosamine => GlcNAc-pyrophosphoryldecaprenol. UDP-N-acetyl-D-glucosamine + Decaprenol phosphate <=> UMP + GlcNAc-pyrophosphoryldecaprenol (R12075, EC 2.7.8.35). Catalysed by UDP-GlcNAc:undecaprenyl-phosphate/decaprenyl-phosphate GlcNAc-1-phosphate transferase: GWO64_007220.
Step 2: GlcNAc-pyrophosphoryldecaprenol + dTDP-L-rhamnose => Rhamnosyl-N-acetyl-glucosaminyl-decaprenyl diphosphate. dTDP-L-rhamnose + GlcNAc-pyrophosphoryldecaprenol <=> dTDP + Rhamnosyl-N-acetyl-glucosaminyl-decaprenyl diphosphate (R12077, EC 2.4.1.289). Catalysed by N-acetylglucosaminyl-diphospho-decaprenol L-rhamnosyltransferase: GWO64_009120.
Step 3: Rhamnosyl-N-acetyl-glucosaminyl-decaprenyl diphosphate + UDP-alpha-D-galactofuranose => Glycolipid 3. UDP-alpha-D-galactofuranose + Rhamnosyl-N-acetyl-glucosaminyl-decaprenyl diphosphate <=> UDP + Glycolipid 3 (R12078, EC 2.4.1.287). Catalysed by rhamnopyranosyl-N-acetylglucosaminyl-diphospho-decaprenol beta-1,3/1,4-galactofuranosyltransferase: GWO64_000680.
Step 4: Glycolipid 3 => Glycolipid 4. UDP-alpha-D-galactofuranose + Glycolipid 3 <=> UDP + Glycolipid 4 (R12079, EC 2.4.1.287). Catalysed by rhamnopyranosyl-N-acetylglucosaminyl-diphospho-decaprenol beta-1,3/1,4-galactofuranosyltransferase: GWO64_000680.
Step 5: Glycolipid 4 => Glycolipid 5. UDP-alpha-D-galactofuranose + Glycolipid 4 <=> UDP + Glycolipid 5 (R12080, EC 2.4.1.288). Catalysed by galactofuranosylgalactofuranosylrhamnosyl-N-acetylglucosaminyl-diphospho-decaprenol beta-1,5/1,6-galactofuranosyltransferase: GWO64_011310.

Further reactions
AGP + Trehalose monomycolate => mAGP. Trehalose monomycolate + AGP <=> alpha,alpha-Trehalose + mAGP (R13278, EC 2.3.1.-). Catalysed by diacylglycerol O-acyltransferase / trehalose O-mycolyltransferase / mycolyltransferase Ag85: GWO64_011290.

Other genes on the map
GWO64_000640: galactan 5-O-arabinofuranosyltransferase [K13686; EC 2.4.2.46]
GWO64_011295: hypothetical protein [K13687; EC 2.4.2.-]
GWO64_005330: DUF2029 domain-containing protein [K16647; EC 2.4.2.47]
GWO64_011160: DUF3367 domain-containing protein [K16648; EC 2.4.2.-]
GWO64_009125: LCP family protein [K27775]

Name of this pathway: Arabinogalactan biosynthesis - Mycobacterium - Corynebacterium macginleyi
KEGG pathway cmf00572
Class: Metabolism > Glycan biosynthesis and metabolism

Modules complete in this genome
Galactofuranan biosynthesis, decaprenyl phosphate + UDP-GlcNAc (+ dTDP-Rha/UDP-Galf) => GL-5 (M00888)
